A KEGG organism pathway
Organism: Rousettus aegyptiacus (Egyptian rousette) (Eukaryotes > Animals > Mammals > Chiroptera)
Projected from a reference pathway through KEGG orthologs, so not all of it need apply to this organism.

## Reaction sequence 1 (genes listed for only part of it)
(1) D-Glucose 1-phosphate => UDP-glucose. UTP + D-Glucose 1-phosphate <=> Diphosphate + UDP-glucose (R00289, EC 2.7.7.9). Catalysed by UTP--glucose-1-phosphate uridylyltransferase: UGP2 (107518306).
(2) UDP-glucose => Amylose. UDP-glucose + Amylose <=> UDP + Amylose (R00292, EC 2.4.1.11). Catalysed by glycogen synthase: GYS1 (107498829), GYS2 (107508574); glycogenin: GYG1 (107513415), GYG2 (107518016).
(3) From the substrate of step 1: D-Glucose 1-phosphate => ADP-glucose. Reaction R00948. No gene is listed for this step.
(4) ADP-glucose => Amylose. Reaction R02421. No gene is listed for this step.
(5) Amylose <=> Starch (R02110, EC 2.4.1.18). Catalysed by 1,4-alpha-glucan branching enzyme: GBE1 (107510423).

## Reaction sequence 2
(1) Starch => D-Glucose 1-phosphate. Starch + Orthophosphate <=> Amylose + D-Glucose 1-phosphate (R02111, EC 2.4.1.1). Catalysed by glycogen phosphorylase: PYGB (107499904), PYGL (107511448), PYGM (107517224); glycogen debranching enzyme: AGL (107504281).
(2) D-Glucose 1-phosphate <=> D-Glucose 6-phosphate (R08639, EC 5.4.2.2). Catalysed by phosphoglucomutase: PGM1 (107508518).

## Further reactions
D-Glucose => D-Glucose 6-phosphate. ATP + D-Glucose <=> ADP + D-Glucose 6-phosphate (R00299, EC 2.7.1.1, 2.7.1.2). Catalysed by hexokinase: HK2 (107502916), HK1 (107504088), HKDC1 (107504095), HK3 (107517523); glucokinase: GCK (107512383).
D-Glucose 6-phosphate => D-Glucose. D-Glucose 6-phosphate + H2O <=> D-Glucose + Orthophosphate (R00303, EC 3.1.3.9). Catalysed by glucose-6-phosphatase: G6PC3 (107508131), G6PC1 (107513849), G6PC2 (107521046).
alpha,alpha-Trehalose => D-Glucose. alpha,alpha-Trehalose + H2O <=> 2 D-Glucose (R00010, EC 3.2.1.28). Catalysed by alpha,alpha-trehalase: TREH (107507912).
D-Glucose 6-phosphate <=> D-Fructose 6-phosphate (R00771, EC 5.3.1.9). Catalysed by glucose-6-phosphate isomerase: GPI (107521416).
D-Glucose 1-phosphate => alpha-D-Glucose 1,6-bisphosphate. 3-Phospho-D-glyceroyl phosphate + D-Glucose 1-phosphate <=> 3-Phospho-D-glycerate + alpha-D-Glucose 1,6-bisphosphate (R01660, EC 2.7.1.106). Catalysed by glucose-1,6-bisphosphate synthase: PGM2L1 (107519139).
Cellobiose => D-Glucose. Cellobiose + H2O <=> 2 D-Glucose (R00306, EC 3.2.1.21). Catalysed by beta-glucosidase: 107498299.
Cellodextrin => Cellobiose + D-Glucose. Cellodextrin + (n-2) H2O <=> (n-2) D-Glucose + Cellobiose (R02887, EC 3.2.1.21). Catalysed by beta-glucosidase: 107498299.
Starch => D-Glucose. Starch + H2O <=> D-Glucose + Starch (R01790, EC 3.2.1.3). Catalysed by maltase-glucoamylase: 107514213, MGAM (107516912), 107516970.
Starch <=> Dextrin + Maltose (R02112, EC 3.2.1.1). Catalysed by alpha-amylase: 107504398.
Maltose => D-Glucose. Maltose + H2O <=> 2 D-Glucose (R00028, EC 3.2.1.20). Catalysed by maltase-glucoamylase: 107514213, MGAM, 107516970; lysosomal alpha-glucosidase: GAA (107510082); neutral alpha-glucosidase C: GANC (107510927).
Dextrin => D-Glucose. Dextrin + H2O <=> D-Glucose + Dextrin (R01791, EC 3.2.1.10, 3.2.1.3). Catalysed by sucrase-isomaltase: SI (107519382); maltase-glucoamylase: 107514213, MGAM, 107516970.
Maltodextrin => Maltose. Maltodextrin + H2O <=> Maltose (R11262, EC 3.2.1.1). Catalysed by alpha-amylase: 107504398.
UDP-glucose => D-Glucose 1-phosphate. UDP-glucose + H2O <=> UMP + D-Glucose 1-phosphate (R00287, EC 3.6.1.9). Catalysed by ectonucleotide pyrophosphatase/phosphodiesterase family member 1/3: ENPP1 (107502320), ENPP3 (107502321).
Sucrose => D-Glucose + D-Fructose. Sucrose + H2O <=> D-Fructose + D-Glucose (R00801, EC 3.2.1.10, 3.2.1.20, 3.2.1.48). Catalysed by sucrase-isomaltase: SI; maltase-glucoamylase: 107514213, MGAM, 107516970; lysosomal alpha-glucosidase: GAA; neutral alpha-glucosidase C: GANC.
D-Fructose => D-Fructose 6-phosphate. ATP + D-Fructose <=> ADP + D-Fructose 6-phosphate (R00760, EC 2.7.1.1). Catalysed by hexokinase: HK2, HK1, HKDC1, HK3.
Isomaltose => D-Glucose. Isomaltose + H2O <=> alpha-D-Glucose + D-Glucose (R01718, EC 3.2.1.10). Catalysed by sucrase-isomaltase: SI.
beta-D-Glucoside => D-Glucose. beta-D-Glucoside + H2O <=> D-Glucose + ROH (R03527, EC 3.2.1.21). Catalysed by beta-glucosidase: 107498299.

## Other genes on the map
PGM2 (107508731): phosphoglucomutase-2 [K15779; EC 5.4.2.2, 5.4.2.7]

Name of this pathway: Starch and sucrose metabolism - Rousettus aegyptiacus (Egyptian rousette)
KEGG pathway ray00500
Class: Metabolism > Carbohydrate metabolism

## Modules complete in this genome
Glycogen degradation, glycogen => glucose-6P (M00855)
Glycogen biosynthesis, glucose-1P => glycogen/starch (M00854)
